Type VI secretion system in Stanieria cyanosphaera PCC 7437

Genome GCF_000317575.1 (Cyanobacteriota); 1 of 25 orthologous groups present.

- Tae4, Type VI secretion system amidase effector protein Tae4 (COG6044): STA7437_RS25870 (WP_015194057.1, 621 aa)
Not found in this genome: TssA (COG3515), TssB (COG3516), TssC (COG3517), TssD (COG3157), TssE (COG3518), TssF (COG3519), TssG (COG3520), TssI (COG3501), TssJ (COG3521), TssK (COG3522), TssL (COG3455), TssM (COG3523), TssN (COG6047), TssO (COG6048), Fha1 (COG3456), PAAR (COG4104), TagF (COG3913), TagJ (COG4455), TagO (COG6040), Tai4 (COG6045), Tsi6 (COG6042), Tsi6 (COG6043), TsiV (COG6046), VasL (COG6041)
